Organism: Phyllobacterium zundukense. Proteins placed by automatic annotation (unreviewed entries).

Sub-pathway: IMP from hypoxanthine
Step 1 of 1: hypoxanthine phosphoribosyltransferase (EC 2.4.2.8). Genes: B5P45_08955 (A0A2N9W093)
  GMP + diphosphate = guanine + 5-phospho-alpha-D-ribose 1-diphosphate [RHEA:25424]
  IMP + diphosphate = hypoxanthine + 5-phospho-alpha-D-ribose 1-diphosphate [RHEA:17973]

Pathway: IMP biosynthesis via salvage pathway (purine metabolism) in Phyllobacterium zundukense.
